GDP-alpha-D-mannose biosynthesis in Ostreococcus tauri

Class: Nucleotide-sugar biosynthesis. Proteins placed by automatic annotation (unreviewed entries).

Sub-pathway: alpha-D-mannose 1-phosphate from D-fructose 6-phosphate
Step 1 of 2: mannose-6-phosphate isomerase (EC 5.3.1.8). Genes: OT_ostta02g04540 (A0A096PA83)
  D-mannose 6-phosphate = D-fructose 6-phosphate [RHEA:12356]
Step 2 of 2: phosphomannomutase (EC 5.4.2.8). Genes: OT_ostta01g01510 (Q01GS9)
  alpha-D-mannose 1-phosphate = D-mannose 6-phosphate [RHEA:11140]
